Organism: Homo sapiens

Predicted complexes listed under this subunit:
1. MEGF6, [this subunit] [hu.MAP3]

Subunit: FBN3